Coenzyme A biosynthesis in Sphingomonas montanisoli

Class: Cofactor biosynthesis. Proteins placed by automatic annotation (unreviewed entries).

Sub-pathway: CoA from (R)-pantothenate
Step 1 of 5: pantothenate kinase (EC 2.7.1.33). Genes: coaX (FYJ91_14455, A0A5D9C546)
  (R)-pantothenate + ATP = (R)-4'-phosphopantothenate + ADP + H(+) [RHEA:16373]
Step 3 of 5: phosphopantothenoylcysteine decarboxylase (EC 4.1.1.36); phosphopantothenate--cysteine ligase (CTP) (EC 6.3.2.5). Genes: coaBC (FYJ91_02240, A0A5D9CCJ7)
  N-[(R)-4-phosphopantothenoyl]-L-cysteine + H(+) = (R)-4'-phosphopantetheine + CO2 [RHEA:16793]
  (R)-4'-phosphopantothenate + L-cysteine + CTP = N-[(R)-4-phosphopantothenoyl]-L-cysteine + CMP + diphosphate + H(+) [RHEA:19397]
Step 4 of 5: pantetheine-phosphate adenylyltransferase (EC 2.7.7.3). Genes: coaD (FYJ91_17535, A0A5D9C513)
  (R)-4'-phosphopantetheine + ATP + H(+) = 3'-dephospho-CoA + diphosphate [RHEA:19801]
Step 5 of 5: dephospho-CoA kinase (EC 2.7.1.24). Genes: coaE (FYJ91_15755, A0A5D9C4I8)
  3'-dephospho-CoA + ATP = ADP + CoA + H(+) [RHEA:18245]
